Vancomycin resistance - Burkholderia semiarida
KEGG pathway bser01502
Organism: Burkholderia semiarida (Prokaryotes > Bacteria > Betaproteobacteria > Burkholderia)
Genes are placed on KEGG's reference pathway by orthology. The organism may not use every step.
Only part of this genome's gene assignments is listed here.
Class: Human Diseases > Drug resistance: antimicrobial

[Genes]
mraY (R0290_02630): phospho-N-acetylmuramoyl-pentapeptide-transferase [K01000; EC 2.7.8.13]
alr (R0290_10380): alanine racemase [K01775; EC 5.1.1.1]
alr (R0290_25360): alanine racemase [K01775; EC 5.1.1.1]
murF (R0290_02625): UDP-N-acetylmuramoyl-tripeptide--D-alanyl-D-alanine ligase [K01929; EC 6.3.2.10]
murG (R0290_02645): UDP-N-acetylglucosamine--N-acetylmuramyl-(pentapeptide) pyrophosphoryl-undecaprenol N-acetylglucosamine transferase [K02563; EC 2.4.1.227]
ddpX (R0290_27770): (GenBank) D-alanyl-D-alanine dipeptidase [K08641; EC 3.4.13.22]
